Organism: Glycine max
Source: MapMan bin assignment (MapMan store resource 533)

Nicotinate N-methyltransferase (2):
LOC100784957, LOC102663764

Pyrophosphohydrolase (13):
glyma.14g013500 LOC100778567 LOC100780129 LOC100783941 LOC100789794 LOC100801176 LOC100810351 LOC100815507 LOC100815518 LOC100818821 LOC100819062 LOC100819109 LOC106795478

MapMan bin: Coenzyme metabolism > NAD/NADP biosynthesis > NAD homeostasis
Identifier: 7.9.6
Parent bin: Coenzyme metabolism > NAD/NADP biosynthesis
Child terms with annotated genes: Coenzyme metabolism > NAD/NADP biosynthesis > NAD homeostasis > nicotinate N-methyltransferase (NANMT) (2); Coenzyme metabolism > NAD/NADP biosynthesis > NAD homeostasis > pyrophosphohydrolase (NUDX) (13)
